EMBL GEMs Rubrimonas cliftonensis DSM 15345: Membrane Metabolism
Organism: Rubrimonas cliftonensis DSM 15345
10 reactions and 1 gene.
The model file names no subsystems; reactions are grouped by the subsystem or pathway that their identifiers have in BiGG, VMH, KEGG or MetaCyc, so a group may be only a fragment of its pathway.

reaction | equation | compartment | EC | gene rule | PMID
FASm220 | 3 H+ + (S)-Methylmalonyl-CoA + 2 NADPH + Arachidic acid → CO2 + CoA + H2O + 2 NADP+ + Methyl behenic acid | cytosol | - | WP_093254781.1 | -
FASm240 | 3 H+ + (S)-Methylmalonyl-CoA + 2 NADPH + Methyl behenic acid → CO2 + CoA + H2O + 2 NADP+ + Dimethyl lignoceric acid | cytosol | - | WP_093254781.1 | -
FASm260 | 3 H+ + (S)-Methylmalonyl-CoA + 2 NADPH + Dimethyl lignoceric acid → CO2 + CoA + H2O + 2 NADP+ + Tri-methyl hexacosanoate | cytosol | - | WP_093254781.1 | -
FASm280 | 3 H+ + (S)-Methylmalonyl-CoA + 2 NADPH + Tri-methyl hexacosanoate → CO2 + CoA + H2O + 2 NADP+ + Tetra-methyl octacosanoate | cytosol | - | WP_093254781.1 | -
PDIMAS | 2 H+ + 2 Tetra-methyl octacosanoate + Phthiocerol A → 2 H2O + Phthiocerol dimycocerosate A (Mtb) | cytosol | - | - | -
GGLUCT2 | 5 L Glutamyl L alanine → L-Alanine + 5-Oxoproline | cytosol | - | - | -
PREPTHS | 14 H+ + 2 Malonyl-CoA + 2 (S)-Methylmalonyl-CoA + 10 NADPH + Eicosanoyl-ACP (n-C20:0) → 2 CO2 + 4 CoA + 5 H2O + 10 NADP+ + Phthiocerol precursor bound ACP | cytosol | - | - | -
PREPHACPH | H2O + Phthiocerol precursor bound ACP → Acyl carrier protein + H+ + Phthiocerol precursor | cytosol | - | - | -
PHTHDLS | H+ + Phthiocerol precursor → CO2 + Phthiodolone | cytosol | - | - | -
PHTHS | S-Adenosyl-L-methionine + NADPH + Phthiodolone → S-Adenosyl-L-homocysteine + NADP+ + Phthiocerol A | cytosol | - | - | -